Tetrahydrofolate interconversion in Porphyromonas cangingivalis

Class: One-carbon metabolism. Proteins placed by automatic annotation (unreviewed entries).

Member: glycine hydroxymethyltransferase (EC 2.1.2.1). Genes: glyA (HQ35_02080, A0A099WQI3)
  (6R)-5,10-methylene-5,6,7,8-tetrahydrofolate + glycine + H2O = (6S)-5,6,7,8-tetrahydrofolate + L-serine [RHEA:15481]
Member: formate--tetrahydrofolate ligase (EC 6.3.4.3). Genes: fhs (HQ35_02955, A0A099WYG8)
  (6S)-5,6,7,8-tetrahydrofolate + formate + ATP = (6R)-10-formyltetrahydrofolate + ADP + phosphate [RHEA:20221]
Member: methylenetetrahydrofolate dehydrogenase (NADP(+)) (EC 1.5.1.5); methenyltetrahydrofolate cyclohydrolase (EC 3.5.4.9). Genes: folD (HQ35_04595, A0A0A2EQQ7)
  (6R)-5,10-methylene-5,6,7,8-tetrahydrofolate + NADP(+) = (6R)-5,10-methenyltetrahydrofolate + NADPH [RHEA:22812]
  (6R)-5,10-methenyltetrahydrofolate + H2O = (6R)-10-formyltetrahydrofolate + H(+) [RHEA:23700]
